Pathway: Peptidoglycan biosynthesis - Candidatus Blochmanniella floridana
KEGG pathway bfl00550
Organism: Candidatus Blochmanniella floridana (Prokaryotes > Bacteria > Enterobacteria > Blochmanniella)
Projected from a reference pathway through KEGG orthologs, so not all of it need apply to this organism.
Class: Metabolism > Glycan biosynthesis and metabolism

Reactions
* UDP-N-acetyl-alpha-D-glucosamine => UDP-N-acetyl-3-(1-carboxyvinyl)-D-glucosamine. Phosphoenolpyruvate + UDP-N-acetyl-alpha-D-glucosamine <=> UDP-N-acetyl-3-(1-carboxyvinyl)-D-glucosamine + Orthophosphate (R00660, EC 2.5.1.7). Catalysed by UDP-N-acetylglucosamine 1-carboxyvinyltransferase: murA (Bfl046).
* UDP-N-acetyl-3-(1-carboxyvinyl)-D-glucosamine => UDP-N-acetylmuramate. UDP-N-acetylmuramate + NAD+ <=> UDP-N-acetyl-3-(1-carboxyvinyl)-D-glucosamine + NADH + H+ (R03191, EC 1.3.1.98). Catalysed by UDP-N-acetylmuramate dehydrogenase: murB (Bfl183).
* UDP-N-acetylmuramate => UDP-N-acetylmuramoyl-L-alanine. ATP + UDP-N-acetylmuramate + L-Alanine <=> ADP + Orthophosphate + UDP-N-acetylmuramoyl-L-alanine (R03193, EC 6.3.2.8). Catalysed by UDP-N-acetylmuramate--alanine ligase: murC (Bfl143).
* UDP-N-acetylmuramoyl-L-alanine => UDP-N-acetylmuramoyl-L-alanyl-D-glutamate. ATP + UDP-N-acetylmuramoyl-L-alanine + D-Glutamate <=> ADP + Orthophosphate + UDP-N-acetylmuramoyl-L-alanyl-D-glutamate (R02783, EC 6.3.2.9). Catalysed by UDP-N-acetylmuramoylalanine--D-glutamate ligase: murD (Bfl140).
* UDP-N-acetylmuramoyl-L-alanyl-gamma-D-glutamyl-L-lysine + D-Alanyl-D-alanine => UDPMurNAc(oyl-L-Ala-D-gamma-Glu-L-Lys-D-Ala-D-Ala). ATP + UDP-N-acetylmuramoyl-L-alanyl-gamma-D-glutamyl-L-lysine + D-Alanyl-D-alanine <=> ADP + Orthophosphate + UDPMurNAc(oyl-L-Ala-D-gamma-Glu-L-Lys-D-Ala-D-Ala) (R04573, EC 6.3.2.10). Catalysed by UDP-N-acetylmuramoyl-tripeptide--D-alanyl-D-alanine ligase: murF (Bfl138).
* UDPMurNAc(oyl-L-Ala-D-gamma-Glu-L-Lys-D-Ala-D-Ala) + di-trans,poly-cis-Undecaprenyl phosphate => MurAc(oyl-L-Ala-D-gamma-Glu-L-Lys-D-Ala-D-Ala)-diphospho-undecaprenol. UDPMurNAc(oyl-L-Ala-D-gamma-Glu-L-Lys-D-Ala-D-Ala) + di-trans,poly-cis-Undecaprenyl phosphate <=> UMP + MurAc(oyl-L-Ala-D-gamma-Glu-L-Lys-D-Ala-D-Ala)-diphospho-undecaprenol (R05629, EC 2.7.8.13). Catalysed by phospho-N-acetylmuramoyl-pentapeptide-transferase: mraY (Bfl139).
* MurAc(oyl-L-Ala-D-gamma-Glu-L-Lys-D-Ala-D-Ala)-diphospho-undecaprenol => Undecaprenyl-diphospho-N-acetylmuramoyl-(N-acetylglucosamine)-L-alanyl-gamma-D-glutamyl-L-lysyl-D-alanyl-D-alanine. MurAc(oyl-L-Ala-D-gamma-Glu-L-Lys-D-Ala-D-Ala)-diphospho-undecaprenol + UDP-N-acetyl-alpha-D-glucosamine <=> Undecaprenyl-diphospho-N-acetylmuramoyl-(N-acetylglucosamine)-L-alanyl-gamma-D-glutamyl-L-lysyl-D-alanyl-D-alanine + UDP (R05662, EC 2.4.1.227). Catalysed by UDP-N-acetylglucosamine--N-acetylmuramyl-(pentapeptide) pyrophosphoryl-undecaprenol N-acetylglucosamine transferase: murG (Bfl142).
* UDP-N-acetylmuramoyl-L-alanyl-D-glutamate => UDP-N-acetylmuramoyl-L-alanyl-gamma-D-glutamyl-meso-2,6-diaminopimelate. ATP + UDP-N-acetylmuramoyl-L-alanyl-D-glutamate + meso-2,6-Diaminoheptanedioate <=> ADP + Orthophosphate + UDP-N-acetylmuramoyl-L-alanyl-gamma-D-glutamyl-meso-2,6-diaminopimelate (R02788, EC 6.3.2.13). Catalysed by UDP-N-acetylmuramoyl-L-alanyl-D-glutamate--2,6-diaminopimelate ligase: murE (Bfl137).
* UDP-N-acetylmuramoyl-L-alanyl-gamma-D-glutamyl-meso-2,6-diaminopimelate + D-Alanyl-D-alanine => UDP-N-acetylmuramoyl-L-alanyl-D-glutamyl-6-carboxy-L-lysyl-D-alanyl-D-alanine. ATP + UDP-N-acetylmuramoyl-L-alanyl-gamma-D-glutamyl-meso-2,6-diaminopimelate + D-Alanyl-D-alanine <=> ADP + Orthophosphate + UDP-N-acetylmuramoyl-L-alanyl-D-glutamyl-6-carboxy-L-lysyl-D-alanyl-D-alanine (R04617, EC 6.3.2.10). Catalysed by UDP-N-acetylmuramoyl-tripeptide--D-alanyl-D-alanine ligase: murF.
* UDP-N-acetylmuramoyl-L-alanyl-D-glutamyl-6-carboxy-L-lysyl-D-alanyl-D-alanine + di-trans,poly-cis-Undecaprenyl phosphate => Undecaprenyl-diphospho-N-acetylmuramoyl-L-alanyl-D-glutamyl-meso-2,6-diaminopimeloyl-D-alanyl-D-alanine. UDP-N-acetylmuramoyl-L-alanyl-D-glutamyl-6-carboxy-L-lysyl-D-alanyl-D-alanine + di-trans,poly-cis-Undecaprenyl phosphate <=> UMP + Undecaprenyl-diphospho-N-acetylmuramoyl-L-alanyl-D-glutamyl-meso-2,6-diaminopimeloyl-D-alanyl-D-alanine (R05630, EC 2.7.8.13). Catalysed by phospho-N-acetylmuramoyl-pentapeptide-transferase: mraY.
* Undecaprenyl-diphospho-N-acetylmuramoyl-L-alanyl-D-glutamyl-meso-2,6-diaminopimeloyl-D-alanyl-D-alanine => Undecaprenyl-diphospho-N-acetylmuramoyl-(N-acetylglucosamine)-L-alanyl-D-glutamyl-meso-2,6-diaminopimeloyl-D-alanyl-D-alanine. Undecaprenyl-diphospho-N-acetylmuramoyl-L-alanyl-D-glutamyl-meso-2,6-diaminopimeloyl-D-alanyl-D-alanine + UDP-N-acetyl-alpha-D-glucosamine <=> Undecaprenyl-diphospho-N-acetylmuramoyl-(N-acetylglucosamine)-L-alanyl-D-glutamyl-meso-2,6-diaminopimeloyl-D-alanyl-D-alanine + UDP (R05032, EC 2.4.1.227). Catalysed by UDP-N-acetylglucosamine--N-acetylmuramyl-(pentapeptide) pyrophosphoryl-undecaprenol N-acetylglucosamine transferase: murG.
* UDP-N-acetyl-3-(1-carboxyvinyl)-D-glucosamine => UDP-N-acetylmuramate. UDP-N-acetylmuramate + NADP+ <=> UDP-N-acetyl-3-(1-carboxyvinyl)-D-glucosamine + NADPH + H+ (R03192, EC 1.3.1.98). Catalysed by UDP-N-acetylmuramate dehydrogenase: murB.
* D-Alanine <=> D-Alanyl-D-alanine. ATP + 2 D-Alanine <=> ADP + Orthophosphate + D-Alanyl-D-alanine (R01150, EC 6.3.2.4). Catalysed by D-alanine-D-alanine ligase: ddlA (Bfl474).
* trans,trans-Farnesyl diphosphate => di-trans,poly-cis-Undecaprenyl diphosphate. trans,trans-Farnesyl diphosphate + 8 Isopentenyl diphosphate <=> di-trans,poly-cis-Undecaprenyl diphosphate + 8 Diphosphate (R06447, EC 2.5.1.31). Catalysed by undecaprenyl diphosphate synthase: uppS (Bfl276).

Other genes on the map
* mrcB (Bfl154): penicillin-binding protein 1b; peptidoglycan synthetase [K05365; EC 2.4.99.28, 3.4.16.4]
* mrdA (Bfl309): penicillin-binding protein 2 [K05515; EC 3.4.16.4]
* ftsI (Bfl136): penicillin-binding protein 3 precursor [K03587; EC 3.4.16.4]
